# RNA processing > organelle machinery > RNA modification > A-to-I RNA editing > chloroplast-tRNA adenosine deaminase

Organism: Triticum aestivum
Source: MapMan bin assignment (PLAZA 5.0)

Genes assigned to this bin (3):
- LOC123168073 (tRNA(adenine(34)) deaminase, chloroplastic)
- LOC123150741 (tRNA(adenine(34)) deaminase, chloroplastic)
- LOC123158068 (tRNA(adenine(34)) deaminase, chloroplastic)

Identifier: 16.11.3.4.1
Parent bin: RNA processing > organelle machinery > RNA modification > A-to-I RNA editing
